A KEGG organism pathway
Organism: Mycobacterium branderi (Prokaryotes > Bacteria > Actinomycetota > Mycobacterium)
Derived from the reference map by orthology, which does not show that the pathway is active here.

## Reactions
- Benzoyl phosphate => Benzoate. Benzoyl phosphate + H2O <=> Benzoate + Orthophosphate (R01421, EC 3.6.1.7). Catalysed by acylphosphatase: acyP (MBRA_48070).
- Crotonoyl-CoA => (S)-3-Hydroxybutanoyl-CoA. (S)-3-Hydroxybutanoyl-CoA <=> Crotonoyl-CoA + H2O (R03026, EC 4.2.1.17). Catalysed by enoyl-CoA hydratase: echA8 (MBRA_26990), echA14 (MBRA_33210), echA12 (MBRA_42420), echA17 (MBRA_49030).
- Thiobenzamide => Thiobenzamide S-oxide. Thiobenzamide + Oxygen + NADPH + H+ <=> Thiobenzamide S-oxide + NADP+ + H2O (R07836, EC 1.14.13.-). Catalysed by monooxygenase: ethA_2 (MBRA_47280), ethA_1 (MBRA_16540).
- Thiobenzamide S-oxide => Thiobenzamide S,S-dioxide. Thiobenzamide S-oxide + NADPH + H+ + Oxygen <=> Thiobenzamide S,S-dioxide + NADP+ + H2O (R07837, EC 1.14.13.-). Catalysed by monooxygenase: ethA_2, ethA_1.
- Benzamide => Benzoate. Benzamide + H2O <=> Benzoate + Ammonia (R05590, EC 3.5.1.4). Catalysed by amidase: amiB2 (MBRA_30490), amiA2 (MBRA_34690), amiC (MBRA_47450), MBRA_02080.

## Compounds on the reference map, across all species
Catechol; Anthranilate; Phenol; 4-Hydroxybenzoate; Benzoate; 2,3-Dihydroxybenzoate; 3,4-Dihydroxybenzoate; Benzaldehyde; Aniline; p-Benzoquinone; Benzoyl-CoA; Hydroquinone; 4-Aminobenzoate; 3-Hydroxyanthranilate; 4-Hydroxybenzaldehyde; 4-Hydroxy-3-methoxy-benzaldehyde; 4-Nitrophenol; Crotonoyl-CoA; 1,2,3-Trihydroxybenzene; (S)-3-Hydroxybutanoyl-CoA; Gallate; o-Methoxyphenol; (R)-Mandelate; (S)-Mandelate; 2-Aminophenol; alpha-Oxo-benzeneacetic acid; Phloroglucinol; 2-Maleylacetate; 4-Nitrocatechol; Anthraniloyl-CoA; 4-Hydroxyaniline; Hydroxylaminobenzene; Phenolic phosphate; Benzene-1,2,4-triol; 4-Hydroxybenzoyl-CoA; (S)-4-Hydroxymandelate; 4-Nitrophenyl phosphate; 4-Hydroxyphenylglyoxylate; 2-Pyrone-4,6-dicarboxylate; 2-Aminomuconate semialdehyde; (1E)-4-Oxobut-1-ene-1,2,4-tricarboxylate; 4-Carboxy-2-hydroxymuconate semialdehyde; 2-Amino-5-oxocyclohex-1-enecarbonyl-CoA; 3-O-Methylgallate; Benzoyl phosphate; Vanillyl alcohol; 4-Aminobenzenesulfonate; Terephthalate; Parathion; Aminoparathion; Paraoxon; Diethylthiophosphoric acid; Diethylphosphoric acid; Vanillate; 4-Carboxy-4'-sulfoazobenzene; 4-Sulfocatechol; 3-Sulfomuconate; 4-Sulfolactone; Dihydrophloroglucinol; Nitrobenzene; Nitrosobenzene; 2-Hydroxy-1,4-benzoquinone; (R)-Mandelamide; 1,4-Cyclohexanedione; Benzonitrile; Benzamide; Syringic acid; 3-Nitrophenol; 3-Hydroxyaminophenol; Aminohydroquinone; Phenylboronic acid; o-Nitrobenzoate; o-Hydroxylaminobenzoate; Cyclopropanecarboxylate; Cyclopropanecarboxyl-CoA; 3-Hydroxy-5-oxohexanoate; 3-Hydroxy-5-oxohexanoyl-CoA; Thiobenzamide; Thiobenzamide S-oxide; Thiobenzamide S,S-dioxide; 5-Carboxyvanillic acid; 4-Carboxy-2-hydroxy-6-methoxy-6-oxohexa-2,4-dienoate; 5,5'-Dehydrodivanillate; 2,2',3-Trihydroxy-3'-methoxy-5,5'-dicarboxybiphenyl; 4-[2-(5-Carboxy-2-hydroxy-3-methoxyphenyl)-2-oxoethylidene]-2-hydroxy-2-pentenedioate; 4-Aminocatechol

This pathway is Aminobenzoate degradation - Mycobacterium branderi.
KEGG pathway mbrd00627
Class: Metabolism > Xenobiotics biodegradation and metabolism

## Related pathways
- Chlorocyclohexane and chlorobenzene degradation; Benzoate degradation; Tryptophan metabolism
